EMBL GEMs Empedobacter brevis NBRC 14943 ATCC 43319: Nucleotide Metabolism
Organism: Empedobacter brevis NBRC 14943 ATCC 43319
3 reactions and 3 genes.
The model file names no subsystems; reactions are grouped by the subsystem or pathway that their identifiers have in BiGG, VMH, KEGG or MetaCyc, so a group may be only a fragment of its pathway.

1. CMP deaminase (CMPDAi), EC 3.5.4.12
   CMP + H+ + H2O => Ammonium + UMP  (cytosol)
   Genes: H277_RS0108015 [WP_019975067_1]

2. CTP synthase  NH3 (CTPS1), EC 6.3.4.2
   ATP + Ammonium + UTP => ADP + CTP + 2 H+ + Phosphate  (cytosol)
   Genes: H277_RS18555 [WP_019974219_1]

3. 5-Methylcytosine aminohydrolase (MCSNAH), EC 3.5.4.1
   H+ + H2O + 5-Methylcytosine <=> Ammonium + Thymine  (cytosol)
   Genes: H277_RS0106415 [WP_019974761_1]

Genes: H277_RS0108015, H277_RS18555, H277_RS0106415